Lipoic acid metabolism - Streptococcus lingualis
KEGG pathway slin00785
Organism: Streptococcus lingualis (Prokaryotes > Bacteria > Bacilli > Streptococcus)
Projected from a reference pathway through KEGG orthologs, so not all of it need apply to this organism.
Only part of this genome's gene assignments is listed here.
Class: Metabolism > Metabolism of cofactors and vitamins

Reactions
  Enzyme N6-(dihydrolipoyl)lysine <=> Enzyme N6-(lipoyl)lysine. Enzyme N6-(dihydrolipoyl)lysine + NAD+ <=> Enzyme N6-(lipoyl)lysine + NADH + H+ (R07618, EC 1.8.1.4). Catalysed by dihydrolipoyl dehydrogenase: lpdA (SM123_05615).
  Dihydrolipoylprotein <=> Lipoylprotein. Dihydrolipoylprotein + NAD+ <=> Lipoylprotein + NADH + H+ (R03815, EC 1.8.1.4). Catalysed by dihydrolipoyl dehydrogenase: lpdA.
